Gluconeogenesis in Micromonospora halophytica

Class: Carbohydrate biosynthesis. Proteins placed by automatic annotation (unreviewed entries).

Member: phosphoenolpyruvate carboxykinase (GTP) (EC 4.1.1.32). Genes: pckG (GA0070560_103214, A0A1C5H773)
  oxaloacetate + GTP = phosphoenolpyruvate + GDP + CO2 [RHEA:10388]
Member: fructose-bisphosphatase (EC 3.1.3.11). Genes: GA0070560_103230 (A0A1C5H7K2)
  beta-D-fructose 1,6-bisphosphate + H2O = beta-D-fructose 6-phosphate + phosphate [RHEA:11064]
Member: glucose-6-phosphate isomerase (EC 5.3.1.9). Genes: pgi (GA0070560_104270, A0A1C5HIP4)
  alpha-D-glucose 6-phosphate = beta-D-fructose 6-phosphate [RHEA:11816]
Member: triose-phosphate isomerase (EC 5.3.1.1). Genes: tpiA (GA0070560_10229, A0A1C5GSR8)
  D-glyceraldehyde 3-phosphate = dihydroxyacetone phosphate [RHEA:18585]
